Organism: Oryza sativa ssp. indica
Source: MapMan bin assignment (PLAZA 5.0)

Genes assigned to this bin (1):
- OsR498G0511272100.01

MapMan bin: DNA damage response > homologous recombination repair (HR) > BRCC DNA-damage response complex > component BRCC36
Identifier: 14.3.2.2
Parent bin: DNA damage response > homologous recombination repair (HR) > BRCC DNA-damage response complex
